# Photosynthesis > photophosphorylation > photosystem II > PS-II complex > oxygen-evolving center (OEC) extrinsic components

Organism: Oryza sativa ssp. indica
Source: MapMan bin assignment (PLAZA 5.0)

Photosynthesis > photophosphorylation > photosystem II > PS-II complex > oxygen-evolving center (OEC) extrinsic components > component OEC33/PsbO (1):
OsR498G0101060700.01

Photosynthesis > photophosphorylation > photosystem II > PS-II complex > oxygen-evolving center (OEC) extrinsic components > component OEC23/PsbP (1):
- OsR498G0713493200.01

Photosynthesis > photophosphorylation > photosystem II > PS-II complex > oxygen-evolving center (OEC) extrinsic components > component OEC16/PsbQ (1):
OsR498G0714524300.01

Identifier: 1.1.1.2.2
Parent bin: Photosynthesis > photophosphorylation > photosystem II > PS-II complex
Child terms with annotated genes: Photosynthesis > photophosphorylation > photosystem II > PS-II complex > oxygen-evolving center (OEC) extrinsic components > component OEC33/PsbO (1); Photosynthesis > photophosphorylation > photosystem II > PS-II complex > oxygen-evolving center (OEC) extrinsic components > component OEC23/PsbP (1); Photosynthesis > photophosphorylation > photosystem II > PS-II complex > oxygen-evolving center (OEC) extrinsic components > component OEC16/PsbQ (1)
